A KEGG organism pathway
Organism: Acidihalobacter ferrooxydans (Prokaryotes > Bacteria > other Gammaproteobacteria > Acidihalobacter)
Projected from a reference pathway through KEGG orthologs, so not all of it need apply to this organism.

[Reactions]
Palmitoyl-CoA => Hexadecanoic acid. Palmitoyl-CoA + H2O <=> CoA + Hexadecanoic acid (R01274, EC 3.1.2.2, 3.1.2.-). Catalysed by acyl-CoA thioesterase I: BW247_08800; acyl-CoA thioesterase: BW247_02800, BW247_03030.
Stearoyl-CoA => Oleoyl-CoA. Stearoyl-CoA + 2 Ferrocytochrome b5 + Oxygen + 2 H+ <=> Oleoyl-CoA + 2 Ferricytochrome b5 + 2 H2O (R02222, EC 1.14.19.1). Catalysed by stearoyl-CoA desaturase (Delta-9 desaturase): BW247_02285.
Palmitoyl-CoA => Palmitoleoyl-CoA. Palmitoyl-CoA + 2 Ferrocytochrome b5 + Oxygen + 2 H+ <=> Palmitoleoyl-CoA + 2 Ferricytochrome b5 + 2 H2O (R12173, EC 1.14.19.1). Catalysed by stearoyl-CoA desaturase (Delta-9 desaturase): BW247_02285.

Name of this pathway: Biosynthesis of unsaturated fatty acids - Acidihalobacter ferrooxydans
KEGG pathway afy01040
Class: Metabolism > Lipid metabolism
